(R)-pantothenate biosynthesis in Jimgerdemannia flammicorona

Class: Cofactor biosynthesis. Proteins placed by automatic annotation (unreviewed entries).

Sub-pathway: (R)-pantoate from 3-methyl-2-oxobutanoate
Step 1 of 2: 3-methyl-2-oxobutanoate hydroxymethyltransferase (EC 2.1.2.11). Genes: BC936DRAFT_141354 (A0A433DG51)
  (6R)-5,10-methylene-5,6,7,8-tetrahydrofolate + 3-methyl-2-oxobutanoate + H2O = 2-dehydropantoate + (6S)-5,6,7,8-tetrahydrofolate [RHEA:11824]

Sub-pathway: (R)-pantothenate from (R)-pantoate and beta-alanine
Step 1 of 1: pantoate--beta-alanine ligase (AMP-forming) (EC 6.3.2.1). Genes: BC936DRAFT_149780 (A0A433D053), BC938DRAFT_483956 (A0A433QVF0)
  (R)-pantoate + beta-alanine + ATP = (R)-pantothenate + AMP + diphosphate + H(+) [RHEA:10912]
